Pathway: Carbon fixation pathways in prokaryotes - Pseudomonas corrugata
KEGG pathway pcg00720
Organism: Pseudomonas corrugata (Prokaryotes > Bacteria > other Gammaproteobacteria > Pseudomonas)
The steps and any description are KEGG's general ones. This genome's genes are matched to them by orthology.
Only part of this genome's gene assignments is listed here.
Class: Metabolism > Energy metabolism

Reactions
Acetyl-CoA => Malonyl-CoA. ATP + Acetyl-CoA + HCO3- <=> ADP + Orthophosphate + Malonyl-CoA (R00742, EC 6.4.1.2). Catalysed by acetyl-CoA carboxylase, biotin carboxylase subunit: AXG94_18385; acetyl-CoA carboxylase carboxyl transferase subunit beta: AXG94_06305; acetyl-CoA carboxylase biotin carboxyl carrier protein: AXG94_18390.
Succinate <=> Fumarate. Quinone + Succinate <=> Hydroquinone + Fumarate (R02164, EC 1.3.5.1). Catalysed by succinate dehydrogenase flavoprotein subunit: sdhA (AXG94_07570); succinate dehydrogenase iron-sulfur subunit: sdhB (AXG94_07565).
Fumarate <=> (S)-Malate. (S)-Malate <=> Fumarate + H2O (R01082, EC 4.2.1.2). Catalysed by fumarate hydratase, class I: AXG94_09420.
Acetoacetyl-CoA => Acetyl-CoA. 2 Acetyl-CoA <=> CoA + Acetoacetyl-CoA (R00238, EC 2.3.1.9). Catalysed by acetyl-CoA C-acetyltransferase: AXG94_01755, AXG94_06915, AXG94_18490, AXG94_25560.
Pyruvate => Phosphoenolpyruvate. ATP + Pyruvate + H2O <=> AMP + Phosphoenolpyruvate + Orthophosphate (R00199, EC 2.7.9.2). Catalysed by pyruvate, water dikinase: AXG94_24320.
Pyruvate => Oxaloacetate. ATP + Pyruvate + HCO3- <=> ADP + Orthophosphate + Oxaloacetate (R00344, EC 6.4.1.1). Catalysed by pyruvate carboxylase subunit A: AXG94_15065.
Succinate => Succinyl-CoA. ATP + Succinate + CoA <=> ADP + Orthophosphate + Succinyl-CoA (R00405, EC 6.2.1.5). Catalysed by succinyl-CoA synthetase alpha subunit: AXG94_07540; succinyl-CoA synthetase beta subunit: sucC (AXG94_07545).
Isocitrate => cis-Aconitate. Isocitrate <=> cis-Aconitate + H2O (R01900, EC 4.2.1.3). Catalysed by aconitate hydratase: AXG94_24650; aconitate hydratase 2 / 2-methylisocitrate dehydratase: AXG94_04140.
cis-Aconitate => Citrate. Citrate <=> cis-Aconitate + H2O (R01325, EC 4.2.1.3). Catalysed by aconitate hydratase: AXG94_24650; aconitate hydratase 2 / 2-methylisocitrate dehydratase: AXG94_04140.
Acetate => Acetyl-CoA. ATP + Acetate + CoA <=> AMP + Diphosphate + Acetyl-CoA (R00235, EC 6.2.1.1). Catalysed by acetyl-CoA synthetase: AXG94_01745, AXG94_08530, AXG94_10920.
